A KEGG organism pathway
Organism: Alligator mississippiensis (American alligator) (Eukaryotes > Animals > Reptiles > Crocodylia)
Derived from the reference map by orthology, which does not show that the pathway is active here.

Genes
* CDK7 (102572082): cyclin dependent kinase 7 [K02202; EC 2.7.11.22, 2.7.11.23]
* POLE (102563567): DNA polymerase epsilon subunit 1 [K02324; EC 2.7.7.7]
* POLE2 (102562339): DNA polymerase epsilon subunit 2 [K02325; EC 2.7.7.7]
* POLE3 (102560165): DNA polymerase epsilon subunit 3 [K02326; EC 2.7.7.7]
* POLD1 (102577181): DNA polymerase delta subunit 1 [K02327; EC 2.7.7.7]
* POLD1 (106740199): DNA polymerase delta subunit 1 [K02327; EC 2.7.7.7]
* POLD2 (102558969): DNA polymerase delta subunit 2 [K02328]
* POLR2A (102572150): DNA-directed RNA polymerase II subunit RPB1 [K03006; EC 2.7.7.6]
* 106737945: DNA-directed RNA polymerases I, II, and III subunit RPABC5 [K03007]
* POLR2L (106737959): DNA-directed RNA polymerases I, II, and III subunit RPABC5 [K03007]
* POLR2J (102573191): DNA-directed RNA polymerase II subunit RPB11 [K03008]
* POLR2K (102569944): DNA-directed RNA polymerases I, II, and III subunit RPABC4 [K03009]
* POLR2B (102574695): DNA-directed RNA polymerase II subunit RPB2 [K03010; EC 2.7.7.6]
* POLR2C (102573717): DNA-directed RNA polymerase II subunit RPB3 [K03011]
* POLR2D (102567542): DNA-directed RNA polymerase II subunit RPB4 [K03012]
* POLR2E (102570813): DNA-directed RNA polymerases I, II, and III subunit RPABC1 [K03013]
* POLR2F (102572142): DNA-directed RNA polymerases I, II, and III subunit RPABC2 [K03014]
* POLR2G (102565459): RNA polymerase II subunit G [K03015]
* POLR2H (102574727): DNA-directed RNA polymerases I, II, and III subunit RPABC3 [K03016]
* POLR2I (102557734): DNA-directed RNA polymerase II subunit RPB9 [K03017]
* GTF2H1 (102559618): transcription initiation factor TFIIH subunit 1 [K03141]
* GTF2H2 (102560483): transcription initiation factor TFIIH subunit 2 [K03142]
* GTF2H3 (102572859): transcription initiation factor TFIIH subunit 3 [K03143]
* GTF2H4 (102562719): transcription initiation factor TFIIH subunit 4 [K03144]
* POLD3 (102576411): DNA polymerase delta 3, accessory subunit [K03504]
* POLD4 (109285511): DNA polymerase delta subunit 4 [K03505]
* POLE4 (102573996): DNA polymerase epsilon subunit 4 [K03506; EC 2.7.7.7]
* RBX1 (102571619): ring-box 1 [K03868; EC 2.3.2.32]
* PCNA (102566848): proliferating cell nuclear antigen [K04802]
* CCNH (102557715): cyclin H [K06634]
* RPA1 (102571776): replication protein A1 [K07466]
* DDB2 (102570152): damage specific DNA binding protein 2 [K10140]
* ERCC8 (102574571): ERCC excision repair 8, CSA ubiquitin ligase complex subunit [K10570]
* CUL4A (102569442): cullin 4A [K10609]
* CUL4B (106736817): cullin 4B [K10609]
* DDB1 (102562398): damage specific DNA binding protein 1 [K10610]
* RPA2 (102574661): replication factor A2 [K10739]
* RPA3 (102558070): replication factor A3 [K10740]
* LIG1 (102566879): DNA ligase 1 [K10747; EC 6.5.1.1, 6.5.1.6, 6.5.1.7]
* RFC1 (102573227): replication factor C subunit 1 [K10754]
* RFC2 (102558373): replication factor C subunit 2/4 [K10755]
* RFC4 (102564489): replication factor C subunit 2/4 [K10755]
* RFC5 (102561707): replication factor C subunit 3/5 [K10756]
* RFC3 (102567999): replication factor C subunit 3/5 [K10756]
* XPC (102574061): xeroderma pigmentosum group C-complementing protein [K10838]
* RAD23B (102568607): UV excision repair protein RAD23 [K10839]
* RAD23A (102571477): UV excision repair protein RAD23 [K10839]
* CETN2 (102562375): centrin-2 [K10840]
* ERCC6 (102575471): DNA excision repair protein ERCC-6 [K10841]
* MNAT1 (102560162): CDK-activating kinase assembly factor MAT1 [K10842]
* ERCC3 (102576584): DNA excision repair protein ERCC-3 [K10843; EC 5.6.2.4]
* ERCC2 (102572247): DNA excision repair protein ERCC-2 [K10844; EC 5.6.2.3]
* GTF2H5 (102563147): TFIIH basal transcription factor complex TTD-A subunit [K10845]
* ERCC5 (102577088): DNA excision repair protein ERCC-5 [K10846]
* XPA (102560160): DNA-repair protein complementing XP-A cells [K10847]
* ERCC4 (102563394): DNA excision repair protein ERCC-4 [K10848; EC 3.1.-.-]
* ERCC1 (102571565): DNA excision repair protein ERCC-1 [K10849]
* UVSSA (102559281): UV-stimulated scaffold protein A [K23720]

Name of this pathway: Nucleotide excision repair - Alligator mississippiensis (American alligator)
KEGG pathway amj03420
Class: Genetic Information Processing > Replication and repair
